Organism: Paraburkholderia pallida. Proteins placed by automatic annotation (unreviewed entries).

Sub-pathway: UDP from UMP (UMPK route)
Step 1 of 1: UMP kinase (EC 2.7.4.22). Genes: pyrH (E1956_11420, A0A4P7CSP3)
  UMP + ATP = UDP + ADP [RHEA:24400]

Sub-pathway: CTP from UDP
Step 2 of 2: CTP synthase (glutamine hydrolyzing) (EC 6.3.4.2). Genes: pyrG (E1956_11990, A0A4P7CPU7)
  UTP + L-glutamine + ATP + H2O = CTP + L-glutamate + ADP + phosphate + 2 H(+) [RHEA:26426]
  L-glutamine + H2O = L-glutamate + NH4(+) [RHEA:15889]
  UTP + NH4(+) + ATP = CTP + ADP + phosphate + 2 H(+) [RHEA:16597]

Pathway: CTP biosynthesis via de novo pathway (pyrimidine metabolism) in Paraburkholderia pallida.
